Organism: Eucalyptus grandis
Source: MapMan bin assignment (PLAZA 5.0)

Small subunit (1):
- LOC104456864 (DNA-directed RNA polymerase III subunit RPC5)

Large subunit (2):
- LOC104424353 (DNA-directed RNA polymerase III subunit rpc4)
- LOC104438141 (DNA-directed RNA polymerase III subunit RPC4)

MapMan bin: RNA biosynthesis > RNA polymerase III-dependent transcription > TFIIIf transcription factor heterodimer
Identifier: 15.4.6
Parent bin: RNA biosynthesis > RNA polymerase III-dependent transcription
Child terms with annotated genes: RNA biosynthesis > RNA polymerase III-dependent transcription > TFIIIf transcription factor heterodimer > small subunit (1); RNA biosynthesis > RNA polymerase III-dependent transcription > TFIIIf transcription factor heterodimer > large subunit (2)
